Serine biosynthesis in Euzebya pacifica DY32-46

Genome GCF_003344865.1 (Actinomycetota); 4 of 4 orthologous groups present.

- SerA, Phosphoglycerate dehydrogenase (COG0111; EC 1.1.1.95): DVS28_RS07720 (WP_216826465.1, 317 aa), DVS28_RS17850 (WP_114592671.1, 524 aa)
  (2R)-3-phosphoglycerate + NAD(+) = 3-phosphooxypyruvate + NADH + H(+)
- SerC, Phosphoserine aminotransferase (COG1932; EC 2.6.1.52): DVS28_RS14590 (WP_114592103.1, 371 aa)
  (1) O-phospho-L-serine + 2-oxoglutarate = 3-phosphooxypyruvate + L-glutamate. (2) 4-(phosphooxy)-L-threonine + 2-oxoglutarate = (R)-3-hydroxy-2-oxo-4-phosphooxybutanoate + L-glutamate
- SerB, Phosphoserine phosphatase (COG0560; EC 3.1.3.3): DVS28_RS06065 (WP_216826429.1, 279 aa), DVS28_RS06425 (WP_114590725.1, 478 aa), DVS28_RS10920 (WP_114591475.1, 411 aa)
  (1) O-phospho-L-serine + H2O = L-serine + phosphate. (2) O-phospho-D-serine + H2O = D-serine + phosphate
- GlyA, Glycine/serine hydroxymethyltransferase (COG0112; EC 2.1.2.1): DVS28_RS03075 (WP_216826358.1, 502 aa), DVS28_RS18510 (WP_114592782.1, 422 aa)
  (6R)-5,10-methylene-5,6,7,8-tetrahydrofolate + glycine + H2O = (6S)-5,6,7,8-tetrahydrofolate + L-serine
